Valine, leucine, and isoleucine metabolism in Bacillus massilioanorexius AP8
Subsystem of AGORA2 Bacillus massilioanorexius AP8, a genome-scale metabolic model of Bacillus massilioanorexius AP8, version 2.01. It holds 35 reactions and 37 genes.

1. (R)-2,3-Dihydroxy-3-methylpentanoate:NADP+ oxidoreductase (23DHMPO), EC 1.1.1.86
   (R)-2,3-Dihydroxy-3-methylpentanoate + Nicotinamide adenine dinucleotide phosphate ⇌ (R)-3-Hydroxy-3-methyl-2-oxopentanoate + proton + Nicotinamide adenine dinucleotide phosphate - reduced  (cytosol)
   Genes: BN349_RS13195

2. (S)-2-Aceto-2-hydroxybutanoate isomerase (2AHBUTI), EC 1.1.1.86, 5.4.99.3
   (S)-2-Aceto-2-hydroxybutanoate ⇌ (R)-3-Hydroxy-3-methyl-2-oxopentanoate  (cytosol)
   Genes: BN349_RS13195

3. (S)-2-methylbutanoyl-CoA:enzyme N6-(dihydrolipoyl)lysine S-(2-methylbutanoyl)transferase (2MEBCOADH), EC 2.3.1.168
   2-methylbutanoyl-CoA(4-) + dihydrolipoamide ⇌ S-(2-Methylbutanoyl)-dihydrolipoamide + Coenzyme A  (cytosol)
   Genes: BN349_RS05960

4. 3-methylbutanoyl-CoA:enzyme N6-(dihydrolipoyl)lysine (3MEBCOADH), EC 2.3.1.168
   dihydrolipoamide + Isovaleryl-CoA ⇌ S-(2-Methylbutanoyl)-dihydrolipoamide + Coenzyme A  (cytosol)
   Genes: BN349_RS05960

5. LPAMMBT2, EC 1.2.4.4
   2-Methyl-1-hydroxybutyl-TPP + lipoamide ⇌ S-(2-Methylbutanoyl)-dihydrolipoamide + Thiamine diphosphate  (cytosol)
   Genes: BN349_RS05955 and BN349_RS05950

6. Branched-chain alpha-keto acid dehydrogenase, E1 component, beta subunit (EC 1.2.4.4) (3MOBDC2)
   3-methyl-2-oxobutanoate + proton + Thiamine diphosphate → 2-Methyl-1-hydroxypropyl-TPP + Carbon dioxide  (cytosol)
   Genes: BN349_RS05955 and BN349_RS05950

7. LPAMMPT, EC 1.2.4.4
   2-Methyl-1-hydroxypropyl-TPP + lipoamide ⇌ S-(2-Methylpropanoyl)-dihydrolipoamide + Thiamine diphosphate  (cytosol)
   Genes: BN349_RS05950 and BN349_RS05955

8. 2-methylpropanoyl-coa[c]:enzyme N6-(dihydrolipoyl)lysine (DHLCOALT), EC 2.3.1.168
   dihydrolipoamide + isobutyryl-CoA(4-) ⇌ S-(2-Methylpropanoyl)-dihydrolipoamide + Coenzyme A  (cytosol)
   Genes: BN349_RS05960

9. 3 methyl 2 oxopentanoate decarboxylase (3MOPDC2), EC 1.2.4.4
   3-methyl-2-oxopentanoate + proton + Thiamine diphosphate → 2-Methyl-1-hydroxybutyl-TPP + Carbon dioxide  (cytosol)
   Genes: BN349_RS05950 and BN349_RS05955

10. 4-methyl-2-oxopentanoate decarboxylase (4MOPDC2), EC 1.2.4.4
   4-methyl-2-oxopentanoate + proton + Thiamine diphosphate → 3-Methyl-1-hydroxybutyl-TPP + Carbon dioxide  (cytosol)
   Genes: BN349_RS05950 and BN349_RS05955

11. LPAMMBT, EC 1.2.4.4
   3-Methyl-1-hydroxybutyl-TPP + lipoamide ⇌ S-(3-Methylbutanoyl)-dihydrolipoamide + Thiamine diphosphate  (cytosol)
   Genes: BN349_RS05950 and BN349_RS05955

12. (S)-2-Aceto-2-hydroxybutanoate pyruvate-lyase (carboxylating) (ACHBPL), EC 2.2.1.6
   2-Oxobutanoate + Hydroxy ethyl Thiamin diphosphate ⇌ (S)-2-Aceto-2-hydroxybutanoate + Thiamine diphosphate  (cytosol)
   Genes: BN349_RS13200 and BN349_RS13205

13. pyruvatethiamin diphosphate acetaldehydetransferase (ACLS_a), EC 2.2.1.6
   proton + Pyruvate + Thiamine diphosphate → Carbon dioxide + Hydroxy ethyl Thiamin diphosphate  (cytosol)
   Genes: (BN349_RS13205 and BN349_RS13200) or (BN349_RS11525 and BN349_RS11520)

14. 2-Acetolactate pyruvate-lyase (carboxylating) (ACLS_b), EC 2.2.1.6
   (S)-2-Acetolactate + Thiamine diphosphate ⇌ Hydroxy ethyl Thiamin diphosphate + Pyruvate  (cytosol)
   Genes: BN349_RS13200 and BN349_RS13205

15. Lipoamide synthase (LPAMS), EC 1.2.4.1
   S-Acetyldihydrolipoamide + Thiamine diphosphate → Hydroxy ethyl Thiamin diphosphate + lipoamide  (cytosol)
   Genes: BN349_RS11520 and BN349_RS11525

16. 3-hydroxyisobutyryl-CoA hydrolase (3HBCOAHL), EC 3.1.2.4
   (S)-3-Hydroxyisobutyryl-CoA + Water → 3-hydroxy-2-methylpropanoate + Coenzyme A + proton  (cytosol)
   Genes: BN349_RS18975

17. 3 hydroxyisobutyrate dehydrogenase (HIBD), EC 1.1.1.31
   3-hydroxy-2-methylpropanoate + Nicotinamide adenine dinucleotide → 2-methyl-3-oxopropanoate + proton + Nicotinamide adenine dinucleotide - reduced  (cytosol)
   Genes: BN349_RS20700 or BN349_RS18495

18. methylmalonate-semialdehyde dehydrogenase (MMSAD1), EC 1.2.1.27
   2-methyl-3-oxopropanoate + Coenzyme A + Nicotinamide adenine dinucleotide → Carbon dioxide + Nicotinamide adenine dinucleotide - reduced + Propanoyl-CoA  (cytosol)
   Genes: BN349_RS07195

19. (S)-2-methylbutanoyl-CoA:oxygen 2,3-oxidoreductase (ACOAD20), EC 1.3.8.1
   2 2-methylbutanoyl-CoA(4-) + O2 → 2 2-methylcrotonoyl-CoA(4-) + 2 Water  (cytosol)
   Genes: BN349_RS18485 or BN349_RS03895 or BN349_RS03890 or BN349_RS15475 or BN349_RS00455 or BN349_RS07365 or BN349_RS00425 or BN349_RS22000 or BN349_RS15470 or BN349_RS18940

20. 3-Methylbutanoyl-CoA:(acceptor) 2,3-oxidoreductase (ACOAD8), EC 1.3.8.4
   Flavin adenine dinucleotide oxidized + Isovaleryl-CoA ⇌ 3-methylbut-2-enoyl-CoA(4-) + Flavin adenine dinucleotide reduced  (cytosol)
   Genes: BN349_RS06175

21. Methylcrotonyl-CoA carboxylase (MCCCr), EC 6.4.1.4
   3-methylbut-2-enoyl-CoA(4-) + ATP + Bicarbonate ⇌ trans-3-methylglutaconyl-CoA(5-) + ADP + proton + hydrogenphosphate  (cytosol)
   Genes: BN349_RS06185 or (unknown gene and BN349_RS06205)

22. (S)-3-Hydroxy-3-methylglutaryl-CoA hydro-lyase (MGCOAH), EC 4.2.1.18
   Hydroxymethylglutaryl-CoA ⇌ trans-3-methylglutaconyl-CoA(5-) + Water  (cytosol)
   Genes: BN349_RS06200

23. acyl-CoA dehydrogenase (Isobutiryl-CoA) (ACOADH2), EC 1.3.8.1
   2 isobutyryl-CoA(4-) + O2 → 2 2-Methylprop-2-enoyl-CoA + 2 Water  (cytosol)
   Genes: BN349_RS22000 or BN349_RS18940 or BN349_RS15470 or BN349_RS07365 or BN349_RS15475 or BN349_RS00455 or BN349_RS00425 or BN349_RS03895 or BN349_RS03890 or BN349_RS18485

24. Isoleucine Transaminase (ILETA), EC 2.6.1.42
   2-Oxoglutarate + L-isoleucine ⇌ 3-methyl-2-oxopentanoate + L-glutamate  (cytosol)
   Genes: BN349_RS08015

25. Leucine Transaminase (LEUTA), EC 2.6.1.42, 2.6.1.6, 2.6.1.67
   2-Oxoglutarate + L-leucine ⇌ 4-methyl-2-oxopentanoate + L-glutamate  (cytosol)
   Genes: BN349_RS08015

26. Valine Transaminase (VALTA), EC 2.6.1.42, 2.6.1.6
   2-Oxoglutarate + L-valine ⇌ 3-methyl-2-oxobutanoate + L-glutamate  (cytosol)
   Genes: BN349_RS08015

27. 3-methyl-2-oxobutanoate synthase (3MOBS), EC 2.3.3.13, 4.1.3.12
   3-Carboxy-3-hydroxy-4-methylpentanoate + Coenzyme A + proton ⇌ 3-methyl-2-oxobutanoate + Acetyl-CoA + Water  (cytosol)
   Genes: BN349_RS04380 or BN349_RS13190

28. 3-isopropylmalate dehydrogenase (EC 1.1.1.85) (IPMDr)
   3-Carboxy-2-hydroxy-4-methylpentanoate + Nicotinamide adenine dinucleotide ⇌ 3-Carboxy-4-methyl-2-oxopentanoate + proton + Nicotinamide adenine dinucleotide - reduced  (cytosol)
   Genes: BN349_RS02315 or BN349_RS13185

29. 3-isopropylmalate dehydratase (IPPMIa), EC 4.2.1.33
   3-Carboxy-2-hydroxy-4-methylpentanoate ⇌ 2-Isopropylmaleate + Water  (cytosol)
   Genes: BN349_RS13175 or BN349_RS13180 or (BN349_RS13180 and BN349_RS13175)

30. 2-isopropylmalate hydratase (IPPMIb), EC 4.2.1.33
   2-Isopropylmaleate + Water ⇌ 3-Carboxy-3-hydroxy-4-methylpentanoate  (cytosol)
   Genes: BN349_RS13175 or BN349_RS13180 or (BN349_RS13175 and BN349_RS13180)

31. ketol-acid reductoisomerase (2,3-dihydroxy-3-methylbutanoate) (KARA1), EC 1.1.1.86
   (R)-2,3-Dihydroxy-3-methylbutanoate + Nicotinamide adenine dinucleotide phosphate ⇌ (S)-2-Acetolactate + proton + Nicotinamide adenine dinucleotide phosphate - reduced  (cytosol)
   Genes: BN349_RS13195

32. (S)-2-Acetolactate isomerase (ALACI), EC 5.4.99.3, 1.1.1.86
   (S)-2-Acetolactate ⇌ 2-Oxo-3-hydroxyisovalerate  (cytosol)
   Genes: BN349_RS13195

33. ketol-acid reductoisomerase (2,3-dihydroxy-3-methylbutanoate) (KARA3), EC 1.1.1.86
   (R)-2,3-Dihydroxy-3-methylbutanoate + Nicotinamide adenine dinucleotide phosphate ⇌ 2-Oxo-3-hydroxyisovalerate + proton + Nicotinamide adenine dinucleotide phosphate - reduced  (cytosol)
   Genes: BN349_RS13195

34. 2-Methylacetyl-CoA thiolase (MACCOAT), EC 2.3.1.16
   2-methylacetoacetyl-CoA(4-) + Coenzyme A → Acetyl-CoA + Propanoyl-CoA  (cytosol)
   Genes: BN349_RS15485 or (BN349_RS05270 or BN349_RS22005 or BN349_RS18490)

35. methylmalonate-semialdehyde dehydrogenase (malonic semialdehyde) (MMSAD3), EC 1.2.1.27
   Coenzyme A + 3-oxopropanoate + Nicotinamide adenine dinucleotide → Acetyl-CoA + Carbon dioxide + Nicotinamide adenine dinucleotide - reduced  (cytosol)
   Genes: BN349_RS07195

Genes: BN349_RS13195, BN349_RS05960, BN349_RS18975, BN349_RS05955, BN349_RS05950, BN349_RS04380, BN349_RS13190, BN349_RS13200, BN349_RS13205, BN349_RS11525, BN349_RS11520, BN349_RS18485, BN349_RS03895, BN349_RS03890, BN349_RS15475, BN349_RS00455, BN349_RS07365, BN349_RS00425, BN349_RS22000, BN349_RS15470, BN349_RS18940, BN349_RS06175, BN349_RS20700, BN349_RS18495, BN349_RS08015, BN349_RS02315, BN349_RS13185, BN349_RS13175, BN349_RS13180, BN349_RS15485, BN349_RS05270, BN349_RS22005, BN349_RS18490, BN349_RS06185, BN349_RS06205, BN349_RS06200, BN349_RS07195